Organism: Aspergillus campestris IBT 28561. Proteins placed by automatic annotation (unreviewed entries).

Sub-pathway: dUMP from dCTP (dUTP route)
Step 2 of 2: dUTP diphosphatase (EC 3.6.1.23). Genes: P168DRAFT_289681 (A0A2I1D4K6)
  dUTP + H2O = dUMP + diphosphate + H(+) [RHEA:10248]

Pathway: dUMP biosynthesis (pyrimidine metabolism) in Aspergillus campestris IBT 28561.
